CDP-diacylglycerol biosynthesis in Campylorhamphus procurvoides

Class: Phospholipid metabolism. Proteins placed by automatic annotation (unreviewed entries).

Sub-pathway: CDP-diacylglycerol from sn-glycerol 3-phosphate
Step 3 of 3: phosphatidate cytidylyltransferase (EC 2.7.7.41). Genes: Cds2 (CAMPRO_R08106, A0A851MIQ1)
  a 1,2-diacyl-sn-glycero-3-phosphate + CTP + H(+) = a CDP-1,2-diacyl-sn-glycerol + diphosphate [RHEA:16229]
  1-octadecanoyl-2-(4Z,7Z,10Z,13Z,16Z,19Z-docosahexaenoyl)-sn-glycero-3-phosphate + CTP + H(+) = 1-octadecanoyl-2-(4Z,7Z,10Z,13Z,16Z,19Z-docosahexaenoyl)-sn-glycero-3-cytidine-5'-diphosphate + diphosphate [RHEA:45668]
  1-hexadecanoyl-2-(5Z,8Z,11Z,14Z-eicosatetraenoyl)-sn-glycero-3-phosphate + CTP + H(+) = 1-hexadecanoyl-2-(5Z,8Z,11Z,14Z-eicosatetraenoyl)-sn-glycero-3-cytidine-5'-diphosphate + diphosphate [RHEA:45652]
  1,2-di-(9Z-octadecenoyl)-sn-glycero-3-phosphate + CTP + H(+) = 1,2-di-(9Z-octadecenoyl)-sn-glycero-3-cytidine-5'-diphosphate + diphosphate [RHEA:45676]
  1-octadecanoyl-2-(9Z-octadecenoyl)-sn-glycero-3-phosphate + CTP + H(+) = 1-octadecanoyl-2-(9Z-octadecenoyl)-sn-glycero-3-cytidine-5'-diphosphate + diphosphate [RHEA:45664]
  1,2-di-(9Z,12Z-octadecadienoyl)-sn-glycero-3-phosphate + CTP + H(+) = 1,2-di-(9Z,12Z-octadecadienoyl)-sn-glycero-3-cytidine-5'-diphosphate + diphosphate [RHEA:45672]
  1-octadecanoyl-2-(9Z,12Z-octadecadienoyl)-sn-glycero-3-phosphate + CTP + H(+) = 1-octadecanoyl-2-(9Z,12Z-octadecadienoyl)-sn-glycero-3-cytidine-5'-diphosphate + diphosphate [RHEA:45660]
  1-octadecanoyl-2-(5Z,8Z,11Z,14Z-eicosatetraenoyl)-sn-glycero-3-phosphate + CTP + H(+) = 1-octadecanoyl-2-(5Z,8Z,11Z,14Z-eicosatetraenoyl)-sn-glycero-3-cytidine-5'-diphosphate + diphosphate [RHEA:45648]
  1,2-di-(5Z,8Z,11Z,14Z)-eicosatetraenoyl-sn-glycero-3-phosphate + CTP + H(+) = 1,2-di-(5Z,8Z,11Z,14Z-eicosatetraenoyl)-sn-glycero-3-cytidine-5'-diphosphate + diphosphate [RHEA:45656]
Step 3 of 3: phosphatidate cytidylyltransferase (EC 2.7.7.41). Genes: Cds1 (CAMPRO_R05000, A0A851MIR3)
  a 1,2-diacyl-sn-glycero-3-phosphate + CTP + H(+) = a CDP-1,2-diacyl-sn-glycerol + diphosphate [RHEA:16229]
  1,2-di-(9Z-octadecenoyl)-sn-glycero-3-phosphate + CTP + H(+) = 1,2-di-(9Z-octadecenoyl)-sn-glycero-3-cytidine-5'-diphosphate + diphosphate [RHEA:45676]
  1-hexadecanoyl-2-(5Z,8Z,11Z,14Z-eicosatetraenoyl)-sn-glycero-3-phosphate + CTP + H(+) = 1-hexadecanoyl-2-(5Z,8Z,11Z,14Z-eicosatetraenoyl)-sn-glycero-3-cytidine-5'-diphosphate + diphosphate [RHEA:45652]
  1-octadecanoyl-2-(4Z,7Z,10Z,13Z,16Z,19Z-docosahexaenoyl)-sn-glycero-3-phosphate + CTP + H(+) = 1-octadecanoyl-2-(4Z,7Z,10Z,13Z,16Z,19Z-docosahexaenoyl)-sn-glycero-3-cytidine-5'-diphosphate + diphosphate [RHEA:45668]
  1-octadecanoyl-2-(5Z,8Z,11Z,14Z-eicosatetraenoyl)-sn-glycero-3-phosphate + CTP + H(+) = 1-octadecanoyl-2-(5Z,8Z,11Z,14Z-eicosatetraenoyl)-sn-glycero-3-cytidine-5'-diphosphate + diphosphate [RHEA:45648]
  1-octadecanoyl-2-(9Z,12Z-octadecadienoyl)-sn-glycero-3-phosphate + CTP + H(+) = 1-octadecanoyl-2-(9Z,12Z-octadecadienoyl)-sn-glycero-3-cytidine-5'-diphosphate + diphosphate [RHEA:45660]
  1-octadecanoyl-2-(9Z-octadecenoyl)-sn-glycero-3-phosphate + CTP + H(+) = 1-octadecanoyl-2-(9Z-octadecenoyl)-sn-glycero-3-cytidine-5'-diphosphate + diphosphate [RHEA:45664]
  1,2-di-(5Z,8Z,11Z,14Z)-eicosatetraenoyl-sn-glycero-3-phosphate + CTP + H(+) = 1,2-di-(5Z,8Z,11Z,14Z-eicosatetraenoyl)-sn-glycero-3-cytidine-5'-diphosphate + diphosphate [RHEA:45656]
  1,2-di-(9Z,12Z-octadecadienoyl)-sn-glycero-3-phosphate + CTP + H(+) = 1,2-di-(9Z,12Z-octadecadienoyl)-sn-glycero-3-cytidine-5'-diphosphate + diphosphate [RHEA:45672]

Not placed at a step:
Other members. Genes: Tamm41 (CAMPRO_R13545, A0A851N1F7)
